# Novobiocin biosynthesis - Clostridium butyricum
KEGG pathway cbut00401
Organism: Clostridium butyricum (Prokaryotes > Bacteria > Clostridia > Clostridium)
Projected from a reference pathway through KEGG orthologs, so not all of it need apply to this organism.
Class: Metabolism > Biosynthesis of other secondary metabolites

Reactions
L-Tyrosine <=> 3-(4-Hydroxyphenyl)pyruvate. L-Tyrosine + 2-Oxoglutarate <=> 3-(4-Hydroxyphenyl)pyruvate + L-Glutamate (R00734, EC 2.6.1.1, 2.6.1.9). Catalysed by aspartate aminotransferase: ATN24_04810; histidinol-phosphate aminotransferase: ATN24_13710, ATN24_09565; aspartate aminotransferase: ATN24_05865.
Prephenate => 3-(4-Hydroxyphenyl)pyruvate. Prephenate + NAD+ <=> 3-(4-Hydroxyphenyl)pyruvate + CO2 + NADH + H+ (R01728, EC 1.3.1.12). Catalysed by prephenate dehydrogenase: ATN24_00015, ATN24_15455.
